One subsystem of EMBL GEMs Noviherbaspirillum autotrophicum TSA66, a genome-scale metabolic model of Noviherbaspirillum autotrophicum TSA66: 4 reactions and 5 genes.
The model file names no subsystems; reactions are grouped by the subsystem or pathway that their identifiers have in BiGG, VMH, KEGG or MetaCyc, so a group may be only a fragment of its pathway.

reaction | equation | compartment | EC | gene rule | PMID
Glutaminase | L-Glutamine + H2O -> L-Glutamate + Ammonium | periplasm | 6.3.5.5 | WP_040041637.1 | -
Glutamine synthetase | ATP + L-Glutamate + Ammonium -> ADP + L-Glutamine + H+ + Phosphate | cytosol | 6.3.1.2 | WP_040039539.1 | -
Glutamate synthase (NADPH) | 2-Oxoglutarate + L-Glutamine + H+ + NADPH -> 2 L-Glutamate + NADP+ | cytosol | 1.4.1.13 | WP_040039241.1 and WP_040039242.1 | -
Glutamate dehydrogenase  NAD | L-Glutamate + H2O + NAD+ -> 2-Oxoglutarate + H+ + NADH + Ammonium | cytosol | 1.4.1.4 | WP_040039795.1 | -

Genes: WP_040039539.1, WP_040039795.1, WP_040041637.1, WP_040039241.1, WP_040039242.1

Subsystem: Glutamate metabolism